Organism: Capsicum annuum
Source: MapMan bin assignment (PLAZA 5.0)

Group-II intron (20):
CAN.G1180.6, CAN.G1181.19, CAN.G1235.21, CAN.G1237.32, CAN.G1524.2, CAN.G15328.1, CAN.G1664.5, CAN.G170.66, CAN.G289.41, CAN.G337.123, CAN.G370.19, CAN.G397.92, CAN.G492.42, CAN.G572.44, CAN.G572.47, CAN.G572.50, CAN.G572.51, CAN.G641.18, CAN.G853.23, CAN.G946.1

Factor (1):
CAN.G275.2

Factor (1):
CAN.G1143.23

Factor (1):
CAN.G756.7

Factor (1):
CAN.G298.36

Factor (1):
CAN.G175.21

Factor (1):
CAN.G404.63

MapMan bin: RNA processing > organelle machinery > pre-mRNA splicing > mitochondrial RNA splicing
Identifier: 16.11.4.2
Parent bin: RNA processing > organelle machinery > pre-mRNA splicing
Child terms with annotated genes: RNA processing > organelle machinery > pre-mRNA splicing > mitochondrial RNA splicing > group-II intron splicing (20); RNA processing > organelle machinery > pre-mRNA splicing > mitochondrial RNA splicing > splicing factor (RUG3) (1); RNA processing > organelle machinery > pre-mRNA splicing > mitochondrial RNA splicing > splicing factor (ABO5) (1); RNA processing > organelle machinery > pre-mRNA splicing > mitochondrial RNA splicing > splicing factor (MID1) (1); RNA processing > organelle machinery > pre-mRNA splicing > mitochondrial RNA splicing > splicing factor (MTL1) (1); RNA processing > organelle machinery > pre-mRNA splicing > mitochondrial RNA splicing > splicing factor (SLO3) (1); RNA processing > organelle machinery > pre-mRNA splicing > mitochondrial RNA splicing > splicing factor (CFM9) (1)
